Citrate cycle (TCA cycle) in Fumia xinanensis
Subsystem of 2763659.3 (emmamglass/ProbioticsAndWomensHealth), a genome-scale metabolic model of Fumia xinanensis. It holds 8 reactions and 8 genes.
The model file names no subsystems; reactions are grouped by the subsystem or pathway that their identifiers have in BiGG, VMH, KEGG or MetaCyc, so a group may be only a fragment of its pathway.
The model names genes by KEGG entries, such as ruk:A4V00_14585. These are probably homologs, not this organism's own genes.

- L-Malate <=> Fumarate + H2O in the cytosol. Fumarate Hydratase (EC 4.2.1.2), encoded by ruk:A4V00_14585 or ruk:A4V00_16915.
- Succinate + Q <=> QH2 + Fumarate in the cytosol. Complex_II (EC 1.3.5.1), encoded by ciu:G4D55_02795 or bng:EH206_14275.
- ATP + Pyruvate + H2CO3 => ADP + Phosphate + Oxaloacetate + H+ in the cytosol. Pyruvic Carboxylase (EC 6.4.1.1), encoded by sva:SVA_1885.
- H2O + Acetyl-CoA + Oxaloacetate => CoA + H+ + Citrate in the cytosol. Citrate Synthase (EC 2.3.3.1, 2.3.3.16, 2.3.3.3), encoded by ccel:CCDG5_0538.
- Citrate <=> H2O + cis-Aconitate in the cytosol. Aconitate Hydratase (EC 4.2.1.3, 4.2.1.4), encoded by rus:RBI_I01387.
- cis-Aconitate + H2O <=> Isocitrate in the cytosol. Aconitate Hydratase, Cytoplasmic, Putative / Citrate Hydro-Lyase/Aconitase, Putative (EC 4.2.1.3), encoded by rus:RBI_I01387.
- Isocitrate + NADP <=> NADPH + H+ + Oxalosuccinate in the cytosol. Isocitrate:Nadp+ Oxidoreductase (EC 1.1.1.42), encoded by rch:RUM_21030.
- Oxalosuccinate + H+ => CO2 + 2-Oxoglutarate in the cytosol. IDH (ambiguous) (EC 1.1.1.42, 4.1.1.-), encoded by rch:RUM_21030.

Genes: ruk:A4V00_14585, ruk:A4V00_16915, rch:RUM_21030, rus:RBI_I01387, ciu:G4D55_02795, bng:EH206_14275, sva:SVA_1885, ccel:CCDG5_0538